Toluene degradation - Marinobacter salarius
KEGG pathway msr00623
Organism: Marinobacter salarius (Prokaryotes > Bacteria > other Gammaproteobacteria > Marinobacter)
Derived from the reference map by orthology, which does not show that the pathway is active here.
Class: Metabolism > Xenobiotics biodegradation and metabolism

Reactions
* Toluene => Benzyl alcohol. Benzyl alcohol + 2 Oxidized ferredoxin + H2O <=> Toluene + Oxygen + 2 Reduced ferredoxin + 2 H+ (R02550, EC 1.14.13.-). Catalysed by toluene monooxygenase system protein A: AU15_20735; toluene monooxygenase system protein B: AU15_20740; toluene monooxygenase system protein D: AU15_20750; toluene monooxygenase system protein E: AU15_20755; toluene monooxygenase electron transfer component: AU15_20760.
* Toluene => o-Cresol. Toluene + Oxygen + NADH + H+ <=> o-Cresol + NAD+ + H2O (R03560, EC 1.14.13.243). Catalysed by phenol/toluene 2-monooxygenase (NADH) P1/A1: AU15_09285, AU15_20710; phenol/toluene 2-monooxygenase (NADH) P2/A2: AU15_09290, AU15_20705; phenol/toluene 2-monooxygenase (NADH) P4/A4: AU15_20695; phenol/toluene 2-monooxygenase (NADH) P5/A5: AU15_09305, AU15_20690; phenol/toluene 2-monooxygenase (NADH) P0/A0: AU15_09280, AU15_20715.
* o-Cresol => 2,3-Dihydroxytoluene. o-Cresol + Oxygen + NADH + H+ <=> 2,3-Dihydroxytoluene + NAD+ + H2O (R03608, EC 1.14.13.243). Catalysed by phenol/toluene 2-monooxygenase (NADH) P1/A1: AU15_09285, AU15_20710; phenol/toluene 2-monooxygenase (NADH) P2/A2: AU15_09290, AU15_20705; phenol/toluene 2-monooxygenase (NADH) P4/A4: AU15_20695; phenol/toluene 2-monooxygenase (NADH) P5/A5: AU15_09305, AU15_20690; phenol/toluene 2-monooxygenase (NADH) P0/A0: AU15_09280, AU15_20715.
* Toluene => 3-Cresol. Toluene + Oxygen + NADPH + H+ <=> 3-Cresol + NADP+ + H2O (R03562, EC 1.14.13.-). Catalysed by toluene monooxygenase system protein A: AU15_20735; toluene monooxygenase system protein B: AU15_20740; toluene monooxygenase system protein D: AU15_20750; toluene monooxygenase system protein E: AU15_20755; toluene monooxygenase electron transfer component: AU15_20760.
* Toluene => 4-Cresol. Toluene + NADH + H+ + Oxygen <=> 4-Cresol + NAD+ + H2O (R05666, EC 1.14.13.236). Catalysed by toluene monooxygenase system protein A: AU15_20735; toluene monooxygenase system protein B: AU15_20740; toluene monooxygenase system protein D: AU15_20750; toluene monooxygenase system protein E: AU15_20755; toluene monooxygenase electron transfer component: AU15_20760.
